A KEGG organism pathway
Organism: Bacillus mobilis (Prokaryotes > Bacteria > Bacilli > Bacillus)
The steps and any description are KEGG's general ones. This genome's genes are matched to them by orthology.

Interactions and regulation (reference wiring, genes placed by orthology):
Key: -> activation, -| inhibition, => induced expression, =| repressed expression, --- binding, -+- dissociation, ..> indirect effect, -/- lost interaction, ... state change.
MLA2C4_15820 [agrC] -> MLA2C4_15825 [agrA] (phosphorylation)
MLA2C4_15825 [agrA] => MLA2C4_15825 [agrA]; MLA2C4_15820 [agrC]
MLA2C4_24950 [luxS] is linked to R-THMF (relation type not given)
R-THMF is linked to MLA2C4_15675 [lsrR] (relation type not given)
MLA2C4_15675 [lsrR] =| MLA2C4_15670 [lsrA]; MLA2C4_15655 [lsrB]; MLA2C4_15665 [lsrC]; MLA2C4_15660 [lsrD]; MLA2C4_15690 [lsrF]; MLA2C4_15680 [lsrK]; MLA2C4_15675 [lsrR]
MLA2C4_15825 [agrA] => MLA2C4_04240 [sspA]
MLA2C4_27630 [spo0F] -> spo0A (phosphorylation)
MLA2C4_23155 [spo0B] -> spo0A (phosphorylation)
MLA2C4_27695 [papR] is linked to MLA2C4_27700 [plcR] via PapR peptide
MLA2C4_27700 [plcR] => MLA2C4_27700 [plcR]; MLA2C4_27695 [papR]; MLA2C4_03565 [plc]; MLA2C4_16370 [hblAB] group (MLA2C4_16370 [hblAB], MLA2C4_16375 [hblAB], MLA2C4_16385 [hblC], MLA2C4_16380 [hblD]); MLA2C4_09595 [nheA]/MLA2C4_09600 [nheBC]/MLA2C4_09605 [nheBC]; MLA2C4_26250 [nprB]; MLA2C4_03165 [nprR]

Genes:
MLA2C4_24950: S-ribosylhomocysteine lyase [K07173; EC 4.4.1.21]
hfq (MLA2C4_08505): RNA chaperone Hfq [K03666]
MLA2C4_19390: RNA-binding protein Hfq [K03666]
MLA2C4_06490: anthranilate synthase component I [K01657; EC 4.1.3.27]
MLA2C4_06495: aminodeoxychorismate/anthranilate synthase component II [K01658; EC 4.1.3.27]
MLA2C4_15655: autoinducer 2 ABC transporter substrate-binding protein LsrB [K10555]
MLA2C4_15665: sugar ABC transporter permease [K10556]
MLA2C4_15660: autoinducer 2 import system permease LsrD [K10557]
MLA2C4_15670: sugar ABC transporter ATP-binding protein [K10558]
MLA2C4_15680: autoinducer-2 kinase [K11216; EC 2.7.1.189]
MLA2C4_15675: sugar-binding transcriptional regulator [K11531]
MLA2C4_15690: 3-hydroxy-5-phosphonooxypentane-2,4-dione thiolase [K08321; EC 2.3.1.245]
MLA2C4_09810: ABC transporter permease [K01999]
MLA2C4_09825: branched-chain amino acid ABC transporter permease [K01997]
MLA2C4_09830: branched-chain amino acid ABC transporter permease [K01998]
MLA2C4_09815: ABC transporter ATP-binding protein [K01995]
MLA2C4_09820: ABC transporter ATP-binding protein [K01996]
MLA2C4_17985: N-acyl homoserine lactonase family protein [K13075; EC 3.1.1.81]
MLA2C4_05810: fatty acid--CoA ligase family protein [K01897; EC 6.2.1.3]
MLA2C4_23530: long-chain-fatty-acid--CoA ligase [K01897; EC 6.2.1.3]
ribD (MLA2C4_21510): bifunctional diaminohydroxyphosphoribosylaminopyrimidine deaminase/5-amino-6-(5-phosphoribosylamino)uracil reductase RibD [K11752; EC 3.5.4.26, 1.1.1.193]
MLA2C4_12355: DMT family transporter [K09936]
MLA2C4_12365: DMT family transporter [K09936]
MLA2C4_17970: DMT family transporter [K09936]
MLA2C4_15820: GHKL domain-containing protein [K07706; EC 2.7.13.3]
MLA2C4_15825: DNA-binding response regulator [K07707]
MLA2C4_26480: anthrolysin O/cereolysin O family cholesterol-dependent cytolysin [K11031]
MLA2C4_03040: DNA-binding response regulator [K14983]
MLA2C4_01100: peptide ABC transporter substrate-binding protein [K15580]
MLA2C4_01125: peptide ABC transporter substrate-binding protein [K15580]
MLA2C4_06215: peptide ABC transporter substrate-binding protein [K15580]
MLA2C4_09345: peptide ABC transporter substrate-binding protein [K15580]
MLA2C4_09545: peptide ABC transporter substrate-binding protein [K15580]
MLA2C4_10330: peptide ABC transporter substrate-binding protein [K15580]
MLA2C4_15070: peptide ABC transporter substrate-binding protein [K15580]
MLA2C4_18600: peptide ABC transporter substrate-binding protein [K15580]
MLA2C4_18605: peptide ABC transporter substrate-binding protein [K15580]
MLA2C4_06220: ABC transporter permease [K15581]
MLA2C4_06225: ABC transporter permease [K15582]
MLA2C4_06230: ABC transporter ATP-binding protein [K15583]
MLA2C4_06235: ABC transporter ATP-binding protein [K10823]
MLA2C4_01130: peptide ABC transporter substrate-binding protein [K02035]
MLA2C4_01290: ABC transporter substrate-binding protein [K02035]
MLA2C4_01295: ABC transporter substrate-binding protein [K02035]
MLA2C4_03465: oligopeptide ABC transporter substrate-binding protein [K02035]
MLA2C4_06245: peptide ABC transporter substrate-binding protein [K02035]
MLA2C4_01080: ABC transporter permease [K02033]
MLA2C4_01300: ABC transporter permease [K02033]
MLA2C4_03475: ABC transporter permease [K02033]
MLA2C4_04400: ABC transporter permease subunit [K02033]
MLA2C4_12300: ABC transporter permease subunit [K02033]
MLA2C4_01085: ABC transporter permease [K02034]
MLA2C4_01305: ABC transporter permease [K02034]
MLA2C4_03470: ABC transporter permease [K02034]
MLA2C4_04405: ABC transporter permease subunit [K02034]
MLA2C4_11335: ABC transporter permease subunit [K02034]
MLA2C4_12305: ABC transporter permease subunit [K02034]
MLA2C4_01090: ABC transporter ATP-binding protein [K02031]
MLA2C4_01310: ABC transporter ATP-binding protein [K02031]
MLA2C4_03485: ABC transporter ATP-binding protein [K02031]
MLA2C4_01095: ABC transporter ATP-binding protein [K02032]
MLA2C4_01315: ABC transporter ATP-binding protein [K02032]
MLA2C4_03480: ABC transporter ATP-binding protein [K02032]
MLA2C4_26140: membrane protein insertase YidC [K03217]
MLA2C4_28470: protein translocase component YidC [K03217]
MLA2C4_04240: serine protease [K01318; EC 3.4.21.19]
MLA2C4_27155: competence protein [K02250]
MLA2C4_23000: protein translocase subunit SecDF [K12257]
MLA2C4_00595: preprotein translocase subunit SecE [K03073]
MLA2C4_26545: preprotein translocase subunit SecG [K03075]
MLA2C4_00775: preprotein translocase subunit SecY [K03076]
MLA2C4_14515: preprotein translocase subunit SecY [K03076]
yajC (MLA2C4_23025): preprotein translocase subunit YajC [K03210]
secA2 (MLA2C4_04780): accessory Sec system translocase SecA2 [K03070; EC 7.4.2.8]
MLA2C4_26840: preprotein translocase subunit SecA [K03070; EC 7.4.2.8]
MLA2C4_20105: signal recognition particle-docking protein FtsY [K03110]
MLA2C4_20095: signal recognition particle protein [K03106; EC 3.6.5.4]
MLA2C4_10925: tetratricopeptide repeat protein [K06365; EC 3.1.-.-]
MLA2C4_27630: response regulator [K02490]
MLA2C4_23155: sporulation protein [K06375; EC 2.7.-.-]
spo0A (MLA2C4_21820): sporulation transcription factor Spo0A [K07699]
MLA2C4_27695: cell-cell signaling protein PapR [K20390]
MLA2C4_26250: peptidase M4 family protein [K08777; EC 3.4.24.-]
MLA2C4_27700: XRE family transcriptional regulator [K20391]
MLA2C4_03565: phospholipase [K01114; EC 3.1.4.3]
MLA2C4_16370: hemolysin BL-binding component precursor [K11035]
MLA2C4_16375: hemolysin [K11035]
MLA2C4_16385: hemolysin BL lytic component L2 [K11036]
MLA2C4_16380: hemolysin BL lytic component L1 [K11037]
MLA2C4_09595: enterotoxin [K11033]
MLA2C4_09600: enterotoxin [K11034]
MLA2C4_09605: enterotoxin [K11034]
MLA2C4_03165: helix-turn-helix domain-containing protein [K20480]

Compounds on the reference map, across all species:
Oxygen; Orthophosphate; Sulfate; Succinate semialdehyde; 4-Aminobutanoate; L-Noradrenaline; L-Adrenaline; L-Fucose; N-Butyryl-L-homoserine lactone; N-(3-Oxooctanoyl)homoserine lactone; N-Heptanoylhomoserine lactone; N-(3-Hydroxy-7-cis-tetradecenoyl)homoserine lactone; 2-Heptyl-3-hydroxy-quinolone; AI-2; 3',5'-Cyclic diGMP; CAI-1; N-Acyl-L-homoserine lactone; cis-11-Methyl-2-dodecenoic acid; 2-Heptyl-4(1H)-quinolone; N-(4-Coumaroyl)-L-homoserine lactone; (4S)-4-Hydroxy-5-phosphooxypentane-2,3-dione; N-(3-Hydroxybutanoyl)-L-homoserine lactone; N-Hexanoyl-L-homoserine lactone; N-(3-Oxohexanoyl)-L-homoserine lactone; N-Octanoyl-L-homoserine lactone; N-3-Hydroxyoctanoyl-L-homoserine lactone; N-3-Oxo-dodecanoyl-L-homoserine lactone; cis-2-Dodecenoic acid; AIP-1; CSP; CSP; Blp; SHP2; SHP3; cCF10; iCF10; cAD1; iAD1; ComX pheromone; PhrA pentapeptide; PhrC pentapeptide; PhrE pentapeptide; PhrF pentapeptide; PhrG pentapeptide; PhrH pentapeptide; PhrK pentapeptide; NprX peptide; PapR peptide; AIP-2; AIP-3; AIP-4; AgrD peptide; AgrD1 peptide; GBAP; R-THMF

Name of this pathway: Quorum sensing - Bacillus mobilis
KEGG pathway bmob02024
Class: Cellular Processes > Cellular community - prokaryotes

Quorum sensing (QS) is a regulatory system that allows bacteria to share information about cell density and adjust gene expression accordingly. All QS bacteria produce and release chemical signal molecules called autoinducers (AIs) that increase in concentration as a function of cell density. The most commonly studied AIs belong to one of the following three categories: acylated homoserine lactones, also referred to as AI-1, used by Gram-negative bacteria; peptide signals, used by Gram-positive bacteria; and AI-2, used by both Gram-negative and Gram-positive bacteria. QS can be divided into at least 4 steps: production of AIs by the bacterial cell; release of AIs, either actively or passively, into the surrounding environment; recognition of AIs by specific receptors; and leading to changes in gene regulation once they exceed a threshold concentration. The processes controlled by QS include virulence, competence, conjugation, antibiotic production, motility, sporulation, and biofilm formation.

Related pathways:
Flagellar assembly
